Organism: Hyunsoonleella pacifica. Proteins placed by automatic annotation (unreviewed entries).

Sub-pathway: D-alanine from L-alanine
Step 1 of 1: alanine racemase (EC 5.1.1.1). Genes: alr (EYD46_13740, A0A4Q9FMM2)
  L-alanine = D-alanine [RHEA:20249]

Pathway: D-alanine biosynthesis (amino-acid biosynthesis) in Hyunsoonleella pacifica.
